Organism: Cardamine hirsuta
Source: MapMan bin assignment (PLAZA 5.0)

Genes assigned to this bin (8):
CARHR012390, CARHR092990, CARHR129370, CARHR132060, CARHR163600, CARHR174750, CARHR224610, CARHR267620

MapMan bin: Vesicle trafficking > post-Golgi trafficking > coat protein recruiting > ARF-GTPase activation > class II ARF-GAP protein
Identifier: 22.3.2.3.2
Parent bin: Vesicle trafficking > post-Golgi trafficking > coat protein recruiting > ARF-GTPase activation
